A KEGG organism pathway
Organism: Galbibacter sp. BG1 (Prokaryotes > Bacteria > Bacteroidota > Galbibacter)
The steps and any description are KEGG's general ones. This genome's genes are matched to them by orthology.
Only part of this genome's gene assignments is listed here.

## Reaction sequence 1
1. Pimeloyl-[acyl-carrier protein] => 8-Amino-7-oxononanoate. Pimeloyl-[acyl-carrier protein] + L-Alanine <=> 8-Amino-7-oxononanoate + Acyl-carrier protein + CO2 (R10124, EC 2.3.1.47). Catalysed by 8-amino-7-oxononanoate synthase: HX109_03575, HX109_11655.
2. New starting compound: Pimeloyl-CoA => 8-Amino-7-oxononanoate. Pimeloyl-CoA + L-Alanine <=> 8-Amino-7-oxononanoate + CoA + CO2 (R03210, EC 2.3.1.47). Catalysed by 8-amino-7-oxononanoate synthase: HX109_03575, HX109_11655.
3. 8-Amino-7-oxononanoate => 7,8-Diaminononanoate. S-Adenosyl-L-methionine + 8-Amino-7-oxononanoate <=> S-Adenosyl-4-methylthio-2-oxobutanoate + 7,8-Diaminononanoate (R03231, EC 2.6.1.62). Catalysed by adenosylmethionine---8-amino-7-oxononanoate aminotransferase: bioA (HX109_03585).
4. 7,8-Diaminononanoate => Dethiobiotin. ATP + 7,8-Diaminononanoate + CO2 <=> ADP + Orthophosphate + Dethiobiotin (R03182, EC 6.3.3.3). Catalysed by dethiobiotin synthetase: bioD (HX109_03580).
5. Dethiobiotin => Biotin. Dethiobiotin + Sulfur donor + 2 S-Adenosyl-L-methionine + 2 e- + 2 H+ <=> Biotin + 2 L-Methionine + 2 5'-Deoxyadenosine (R01078, EC 2.8.1.6). Catalysed by biotin synthase: bioB (HX109_07550).

## Reaction sequence 2 (genes listed for only part of it)
1. Malonyl-[acyl-carrier protein] => Malonyl-[acp] methyl ester. Reaction R09543.
2. Malonyl-[acp] methyl ester => 3-Ketoglutaryl-[acp] methyl ester. Malonyl-[acp] methyl ester + Malonyl-[acyl-carrier protein] <=> 3-Ketoglutaryl-[acp] methyl ester + CO2 + Acyl-carrier protein (R10115, EC 2.3.1.179, 2.3.1.41). Catalysed by 3-oxoacyl-[acyl-carrier-protein] synthase I: HX109_13940; 3-oxoacyl-[acyl-carrier-protein] synthase II: fabF (HX109_04705).
3. 3-Ketoglutaryl-[acp] methyl ester => 3-Hydroxyglutaryl-[acp] methyl ester. 3-Ketoglutaryl-[acp] methyl ester + NADPH + H+ <=> 3-Hydroxyglutaryl-[acp] methyl ester + NADP+ (R10116, EC 1.1.1.100). Catalysed by 3-oxoacyl-[acyl-carrier protein] reductase: fabG (HX109_14775).
4. 3-Hydroxyglutaryl-[acp] methyl ester => Enoylglutaryl-[acp] methyl ester. 3-Hydroxyglutaryl-[acp] methyl ester <=> Enoylglutaryl-[acp] methyl ester + H2O (R10117, EC 4.2.1.59). Catalysed by 3-hydroxyacyl-[acyl-carrier-protein] dehydratase: HX109_13945.
5. Enoylglutaryl-[acp] methyl ester => Glutaryl-[acp] methyl ester. Enoylglutaryl-[acp] methyl ester + NADPH + H+ <=> Glutaryl-[acp] methyl ester + NADP+ (R10118, EC 1.3.1.10). Catalysed by enoyl-[acyl-carrier protein] reductase I: HX109_11615.
6. Glutaryl-[acp] methyl ester => 3-Ketopimeloyl-[acp] methyl ester. Glutaryl-[acp] methyl ester + Malonyl-[acyl-carrier protein] <=> 3-Ketopimeloyl-[acp] methyl ester + CO2 + Acyl-carrier protein (R10119, EC 2.3.1.179, 2.3.1.41). Catalysed by 3-oxoacyl-[acyl-carrier-protein] synthase I: HX109_13940; 3-oxoacyl-[acyl-carrier-protein] synthase II: fabF.
7. 3-Ketopimeloyl-[acp] methyl ester => 3-Hydroxypimeloyl-[acp] methyl ester. 3-Ketopimeloyl-[acp] methyl ester + NADPH + H+ <=> 3-Hydroxypimeloyl-[acp] methyl ester + NADP+ (R10120, EC 1.1.1.100). Catalysed by 3-oxoacyl-[acyl-carrier protein] reductase: fabG.
8. 3-Hydroxypimeloyl-[acp] methyl ester => Enoylpimeloyl-[acp] methyl ester. 3-Hydroxypimeloyl-[acp] methyl ester <=> Enoylpimeloyl-[acp] methyl ester + H2O (R10121, EC 4.2.1.59). Catalysed by 3-hydroxyacyl-[acyl-carrier-protein] dehydratase: HX109_13945.
9. Enoylpimeloyl-[acp] methyl ester => Pimeloyl-[acyl-carrier protein] methyl ester. Enoylpimeloyl-[acp] methyl ester + NADPH + H+ <=> Pimeloyl-[acyl-carrier protein] methyl ester + NADP+ (R10122, EC 1.3.1.10). Catalysed by enoyl-[acyl-carrier protein] reductase I: HX109_11615.
10. Pimeloyl-[acyl-carrier protein] methyl ester => Pimeloyl-[acyl-carrier protein]. Reaction R09725.

## Further reactions
* 8-Amino-7-(carboxyamino)nonanoate => Dethiobiotin. 8-Amino-7-(carboxyamino)nonanoate + ATP <=> Dethiobiotin + ADP + Orthophosphate (R12934, EC 6.3.3.3). Catalysed by dethiobiotin synthetase: bioD.
* Biotin => Biotinyl-5'-AMP. ATP + Biotin <=> Diphosphate + Biotinyl-5'-AMP (R01074, EC 6.3.4.15). Catalysed by BirA family transcriptional regulator, biotin operon repressor / biotin---[acetyl-CoA-carboxylase] ligase: HX109_02520.
* Biotinyl-5'-AMP => Holo-[carboxylase]. Biotinyl-5'-AMP + Apo-[carboxylase] <=> AMP + Holo-[carboxylase] (R05145, EC 6.3.4.15). Catalysed by BirA family transcriptional regulator, biotin operon repressor / biotin---[acetyl-CoA-carboxylase] ligase: HX109_02520.

Name of this pathway: Biotin metabolism - Galbibacter sp. BG1
KEGG pathway gaa00780
Class: Metabolism > Metabolism of cofactors and vitamins

## Modules complete in this genome
* Biotin biosynthesis, pimeloyl-ACP/CoA => biotin (M00123)
